S-adenosylmethioninamine biosynthesis in Muricoccus pecuniae

Class: Amine and polyamine biosynthesis. Proteins placed by automatic annotation (unreviewed entries).

Sub-pathway: S-adenosylmethioninamine from S-adenosyl-L-methionine
Step 1 of 1: adenosylmethionine decarboxylase (EC 4.1.1.50). Genes: speH (FHS87_001354, A0A840XXX2)
  S-adenosyl-L-methionine + H(+) = S-adenosyl 3-(methylsulfanyl)propylamine + CO2 [RHEA:15981]
